(R)-pantothenate biosynthesis in Cryptococcus deuterogattii R265

Class: Cofactor biosynthesis. Proteins placed by automatic annotation (unreviewed entries).

Sub-pathway: (R)-pantothenate from (R)-pantoate and beta-alanine
Step 1 of 1: pantoate--beta-alanine ligase (AMP-forming) (EC 6.3.2.1). Genes: CNBG_5855 (A0A095CIA8)
  (R)-pantoate + beta-alanine + ATP = (R)-pantothenate + AMP + diphosphate + H(+) [RHEA:10912]
